Hopanoid biosynthesis in Gimesia chilikensis

Class: Secondary metabolite biosynthesis. Proteins placed by automatic annotation (unreviewed entries).

Other members. Genes: shc_2 (HG66A1_24890, A0A517PMW0), shc_3 (HG66A1_48490, A0A517PUI1)
